# Chromatin organisation > post-translational histone modification > histone acetylation > HD1-type histone deacetylase family > class-I histone deacetylase activities > HHP1-HDA6 histone deacetylation complex

Organism: Beta vulgaris subsp. vulgaris
Source: MapMan bin assignment (MapMan store resource 534)

Chromatin organisation > post-translational histone modification > histone acetylation > HD1-type histone deacetylase family > class-I histone deacetylase activities > HHP1-HDA6 histone deacetylation complex > component HHP1 (1):
bv7_174510_ucnh

Chromatin organisation > post-translational histone modification > histone acetylation > HD1-type histone deacetylase family > class-I histone deacetylase activities > HHP1-HDA6 histone deacetylation complex > deacetylase component (HDA6) (1):
bv5_117920_htqx

Chromatin organisation > post-translational histone modification > histone acetylation > HD1-type histone deacetylase family > class-I histone deacetylase activities > HHP1-HDA6 histone deacetylation complex > component MBD1/4 (2):
- bv4_084180_ycnc
- bv7_179370_sakd

Chromatin organisation > post-translational histone modification > histone acetylation > HD1-type histone deacetylase family > class-I histone deacetylase activities > HHP1-HDA6 histone deacetylation complex > component MBD2 (1):
bv2_035750_rnkc

Chromatin organisation > post-translational histone modification > histone acetylation > HD1-type histone deacetylase family > class-I histone deacetylase activities > HHP1-HDA6 histone deacetylation complex > component SANT (1):
bv4_081160_mtth

Identifier: 12.3.2.3.1.3
Parent bin: Chromatin organisation > post-translational histone modification > histone acetylation > HD1-type histone deacetylase family > class-I histone deacetylase activities
Child terms with annotated genes: Chromatin organisation > post-translational histone modification > histone acetylation > HD1-type histone deacetylase family > class-I histone deacetylase activities > HHP1-HDA6 histone deacetylation complex > component HHP1 (1); Chromatin organisation > post-translational histone modification > histone acetylation > HD1-type histone deacetylase family > class-I histone deacetylase activities > HHP1-HDA6 histone deacetylation complex > deacetylase component (HDA6) (1); Chromatin organisation > post-translational histone modification > histone acetylation > HD1-type histone deacetylase family > class-I histone deacetylase activities > HHP1-HDA6 histone deacetylation complex > component MBD1/4 (2); Chromatin organisation > post-translational histone modification > histone acetylation > HD1-type histone deacetylase family > class-I histone deacetylase activities > HHP1-HDA6 histone deacetylation complex > component MBD2 (1); Chromatin organisation > post-translational histone modification > histone acetylation > HD1-type histone deacetylase family > class-I histone deacetylase activities > HHP1-HDA6 histone deacetylation complex > component SANT (1)
